Organism: Rattus norvegicus (translated from human by orthology)

Regulation collected from pathway and interaction resources:
Hnf4a acts on [this gene product] [SPIKE; PMID 18395097]
Transcription factors without a cited paper, each regulates transcription of [this gene product]: Hnf4a [PAZAR, TFe, DoRothEA confidence A]
Binding partners, no direction known: [this gene product] [DIP, HINT, IntAct, Lit-BM-17; PMID 16216576, 33784495]

Target: Tasp1
Identifier: A6HQL8